Seed development

Organism: Triticum dicoccoides
Source: Plant Reactome R-TDI-9623902; GO: seed development (GO:0048316)

Inferred computationally, by protein orthology, from the curated rice pathway; names of forms and residue numbers follow that pathway's proteins.

Parent pathway: Reproductive structure development
Sub-pathways:
- Regulatory network of nutrient accumulation
- Regulation of seed size

Genes (sub-pathways included) (208): LOC119267219, LOC119267498, LOC119267843, LOC119268482, LOC119268956, LOC119269302, LOC119270191, LOC119270247, LOC119271237, LOC119271595, LOC119272814, LOC119275084, LOC119275332, LOC119275554, LOC119275721, LOC119276506, LOC119277014, LOC119277299, LOC119278197, LOC119278316, LOC119284487, LOC119285149, LOC119285188, LOC119285578, LOC119285780, LOC119286214, LOC119287547, LOC119287940, LOC119288030, LOC119288218, LOC119288363, LOC119291534, LOC119291708, LOC119291812, LOC119293643, LOC119295594, LOC119296276, LOC119298817, LOC119301226, LOC119301244, LOC119302163, LOC119303060, LOC119307442, LOC119308753, LOC119310966, LOC119312806, LOC119317866, LOC119319017, LOC119321308, LOC119322453, LOC119322545, LOC119323186, LOC119324063, LOC119324688, LOC119326103, LOC119327341, LOC119328119, LOC119328710, LOC119329211, LOC119329235, LOC119329468, LOC119330223, LOC119330348, LOC119330688, LOC119331011, LOC119331169, LOC119332120, LOC119332502, LOC119333194, LOC119333566, LOC119334439, LOC119335645, LOC119336943, LOC119337381, LOC119337424, LOC119337992, LOC119338297, LOC119338356, LOC119338804, LOC119339136, LOC119339660, LOC119340188, LOC119341517, LOC119341671, LOC119341800, LOC119342026, LOC119349061, LOC119349535, LOC119349702, LOC119354821, LOC119354990, LOC119355396, LOC119356535, LOC119356690, LOC119356738, LOC119356887, LOC119357036, LOC119363536, LOC119364123, LOC119364358, LOC119364516, LOC119364699, LOC119364924, LOC119365055, LOC119365727, LOC119366302, LOC119368642, LOC119368643, TRIDC1AG011710, TRIDC1AG013070, TRIDC1AG020270, TRIDC1AG023900, TRIDC1AG049700, TRIDC1AG054780, TRIDC1AG057350, TRIDC1AG061110, TRIDC1BG014490, TRIDC1BG017290, TRIDC1BG025330, TRIDC1BG056400, TRIDC1BG059480, TRIDC1BG070060, TRIDC2AG023960, TRIDC2AG045060, TRIDC2AG045200, TRIDC2AG054090, TRIDC2BG033050, TRIDC2BG047810, TRIDC2BG074990, TRIDC2BG075980, TRIDC3AG006440, TRIDC3AG017440, TRIDC3AG020910, TRIDC3AG039030, TRIDC3AG040210, TRIDC3AG043150, TRIDC3BG008790, TRIDC3BG022230, TRIDC3BG038430, TRIDC3BG039030, TRIDC3BG041010, TRIDC3BG044170, TRIDC3BG045390, TRIDC3BG070170, TRIDC4AG002800, TRIDC4AG026750, TRIDC4AG039920, TRIDC4AG039960, TRIDC4AG041680, TRIDC4AG041910, TRIDC4AG051480, TRIDC4AG053260, TRIDC4BG007090, TRIDC4BG007370, TRIDC4BG009270, TRIDC4BG026530, TRIDC4BG039040, TRIDC5AG004340, TRIDC5AG008920, TRIDC5AG014520, TRIDC5AG055920, TRIDC5AG060800, TRIDC5AG065260, TRIDC5AG067430, TRIDC5BG004550, TRIDC5BG017210, TRIDC5BG030550, TRIDC5BG041610, TRIDC5BG059350, TRIDC5BG059920, TRIDC5BG064860, TRIDC5BG070200, TRIDC5BG072720, TRIDC5BG076990, TRIDC6AG027410, TRIDC6AG044000, TRIDC6AG046430, TRIDC6AG047390, TRIDC6AG050670, TRIDC6AG058100, TRIDC6BG012970, TRIDC6BG033560, TRIDC6BG051820, TRIDC6BG055380, TRIDC6BG059240, TRIDC6BG067930, TRIDC7AG014090, TRIDC7AG023510, TRIDC7AG032310, TRIDC7AG040940, TRIDC7AG042190, TRIDC7AG045190, TRIDC7AG062040, TRIDC7AG076190, TRIDC7AG076220, TRIDC7BG002820, TRIDC7BG013950-8026, TRIDC7BG022070, TRIDC7BG029370, TRIDC7BG030010, TRIDC7BG031090, TRIDC7BG033340, TRIDC7BG037010, TRIDC7BG042970, TRIDC7BG053050, TRIDC7BG055320, TRIDC7BG057520, TRIDC7BG057850